Biosynthesis of unsaturated fatty acids - Corynebacterium vitaeruminis
KEGG pathway cvt01040
Organism: Corynebacterium vitaeruminis (Prokaryotes > Bacteria > Actinomycetota > Corynebacterium)
Genes are placed on KEGG's reference pathway by orthology. The organism may not use every step.
Class: Metabolism > Lipid metabolism

Reactions
  (6Z,9Z,12Z,15Z,18Z,21Z)-Tetracosahexaenoyl-CoA => (2E,6Z,9Z,12Z,15Z,18Z,21Z)-Tetracosaheptaenoyl-CoA. (6Z,9Z,12Z,15Z,18Z,21Z)-Tetracosahexaenoyl-CoA + Oxygen <=> (2E,6Z,9Z,12Z,15Z,18Z,21Z)-Tetracosaheptaenoyl-CoA + Hydrogen peroxide (R07934, EC 1.3.3.6). Catalysed by acyl-CoA oxidase: B843_03870.
  (6Z,9Z,12Z,15Z,18Z)-Tetracosapentaenoyl-CoA => (2E,6Z,9Z,12Z,15Z,18Z)-Tetracosahexaenoyl-CoA. (6Z,9Z,12Z,15Z,18Z)-Tetracosapentaenoyl-CoA + Oxygen <=> (2E,6Z,9Z,12Z,15Z,18Z)-Tetracosahexaenoyl-CoA + Hydrogen peroxide (R07950, EC 1.3.3.6). Catalysed by acyl-CoA oxidase: B843_03870.
  Palmitoyl-CoA => Hexadecanoic acid. Palmitoyl-CoA + H2O <=> CoA + Hexadecanoic acid (R01274, EC 3.1.2.2, 3.1.2.20, 3.1.2.-). Catalysed by acyl-CoA thioesterase I: B843_03975; acyl-CoA thioesterase II: B843_07775.
  Links Stearoyl-CoA and Oleoyl-CoA. Stearoyl-CoA + NADPH + H+ + Oxygen <=> Oleoyl-CoA + NADP+ + 2 H2O (R12048, EC 1.14.19.-). Catalysed by NADPH-dependent stearoyl-CoA 9-desaturase: B843_03130; stearoyl-CoA 9-desaturase NADPH oxidoreductase: B843_03125.
